Lysine metabolism in Nigerium massiliense SIT5
Subsystem of AGORA2 Nigerium massiliense SIT5, a genome-scale metabolic model of Nigerium massiliense SIT5, version 2.01. It holds 7 reactions and 5 genes.
Reactions are grouped by the subsystem they have in other AGORA2 strains.

reaction | equation | compartment | EC | gene rule | PMID
DHDPRyr: Dihydrodipicolinate reductase (NADPH), reversible | 2,3-Dihydrodipicolinate + proton + Nicotinamide adenine dinucleotide phosphate - reduced ⇌ Nicotinamide adenine dinucleotide phosphate + 2,3,4,5-Tetrahydrodipicolinate | cytoplasm | 1.3.1.26 | - | -
THDPS: tetrahydrodipicolinate succinylase | Water + Succinyl-CoA + 2,3,4,5-Tetrahydrodipicolinate → Coenzyme A + N-Succinyl-2-L-amino-6-oxoheptanedioate | cytoplasm | 2.3.1.117 | BN1187_RS11730 | -
L2A6ODs: L-2-Amino-6-oxopimelate conversion to 2,3,4,5-Tetrahydrodipicolinate (spontaneous) | L-2-Amino-6-oxopimelate → Water + proton + 2,3,4,5-Tetrahydrodipicolinate | cytoplasm | - | - | -
SACCD2: N6-(L-1,3-Dicarboxypropyl)-L-lysine:NAD+ oxidoreductase | Water + Nicotinamide adenine dinucleotide + L-saccharopinate(1-) ⇌ 2-Oxoglutarate + proton + L-lysine + Nicotinamide adenine dinucleotide - reduced | cytoplasm | 1.5.1.7 | BN1187_RS08735 | -
SDPDS: succinyl-diaminopimelate desuccinylase | Water + N-Succinyl-LL-2,6-diaminoheptanedioate → LL-2,6-Diaminoheptanedioate + Succinate | cytoplasm | 3.5.1.18 | BN1187_RS11725 | -
DAPE: diaminopimelate epimerase | LL-2,6-Diaminoheptanedioate ⇌ meso-2,6-Diaminoheptanedioate | cytoplasm | 5.1.1.7 | BN1187_RS08875 | -
DAPDC: diaminopimelate decarboxylase | meso-2,6-Diaminoheptanedioate + proton → Carbon dioxide + L-lysine | cytoplasm | 4.1.1.20 | BN1187_RS06900 | -